Target: Slc7a9
Organism: Rattus norvegicus (translated from human by orthology)
Identifier: P82252
Protein name: b(0,+)-type amino acid transporter 1

Regulation collected from pathway and interaction resources:
Binding partners, no direction known: Slc7a9 [HINT, HPRD; PMID 32494597, 14667819, 15296731]